# Aminobenzoate degradation - Methylocystis sp. MJC1
KEGG pathway memc00627
Organism: Methylocystis sp. MJC1 (Prokaryotes > Bacteria > Alphaproteobacteria > Methylocystis)
Projected from a reference pathway through KEGG orthologs, so not all of it need apply to this organism.
Only part of this genome's gene assignments is listed here.
Class: Metabolism > Xenobiotics biodegradation and metabolism

Reactions
* Benzoyl phosphate => Benzoate. Benzoyl phosphate + H2O <=> Benzoate + Orthophosphate (R01421, EC 3.6.1.7). Catalysed by acylphosphatase: OGR47_11415.
* (S)-4-Hydroxymandelate => 4-Hydroxyphenylglyoxylate. (S)-4-Hydroxymandelate + Acceptor <=> 4-Hydroxyphenylglyoxylate + Reduced acceptor (R04160, EC 1.1.99.31). Catalysed by (S)-mandelate dehydrogenase: OGR47_15410.
* (S)-Mandelate => alpha-Oxo-benzeneacetic acid. (S)-Mandelate + FMN <=> alpha-Oxo-benzeneacetic acid + Reduced FMN (R07664, EC 1.1.99.31). Catalysed by (S)-mandelate dehydrogenase: OGR47_15410.
* Crotonoyl-CoA => (S)-3-Hydroxybutanoyl-CoA. (S)-3-Hydroxybutanoyl-CoA <=> Crotonoyl-CoA + H2O (R03026, EC 4.2.1.17). Catalysed by enoyl-CoA hydratase: OGR47_13060.
* Benzamide => Benzoate. Benzamide + H2O <=> Benzoate + Ammonia (R05590, EC 3.5.1.4). Catalysed by amidase: OGR47_06425.
